Organism: Bacillus timonensis. Proteins placed by automatic annotation (unreviewed entries).

Sub-pathway: 4-methyl-5-(2-phosphoethyl)-thiazole from 5-(2-hydroxyethyl)-4-methylthiazole
Step 1 of 1: hydroxyethylthiazole kinase (EC 2.7.1.50). Genes: thiM (E1I69_07940, A0A4S3PV04)
  5-(2-hydroxyethyl)-4-methylthiazole + ATP = 4-methyl-5-(2-phosphooxyethyl)-thiazole + ADP + H(+) [RHEA:24212]

Sub-pathway: thiamine phosphate from 4-amino-2-methyl-5-diphosphomethylpyrimidine and 4-methyl-5-(2-phosphoethyl)-thiazole
Step 1 of 1: thiamine phosphate synthase (EC 2.5.1.3). Genes: thiE (E1I69_07935, A0A4S3PUU3)
  4-methyl-5-(2-phosphooxyethyl)-thiazole + 4-amino-2-methyl-5-(diphosphooxymethyl)pyrimidine + H(+) = thiamine phosphate + diphosphate [RHEA:22328]
  2-[(2R,5Z)-2-carboxy-4-methylthiazol-5(2H)-ylidene]ethyl phosphate + 4-amino-2-methyl-5-(diphosphooxymethyl)pyrimidine + 2 H(+) = thiamine phosphate + CO2 + diphosphate [RHEA:47844]
  2-(2-carboxy-4-methylthiazol-5-yl)ethyl phosphate + 4-amino-2-methyl-5-(diphosphooxymethyl)pyrimidine + 2 H(+) = thiamine phosphate + CO2 + diphosphate [RHEA:47848]

Sub-pathway: thiamine diphosphate from thiamine phosphate
Step 1 of 1: thiamine-phosphate kinase (EC 2.7.4.16). Genes: thiL (E1I69_21725, A0A4S3PJN9)
  thiamine phosphate + ATP = thiamine diphosphate + ADP [RHEA:15913]

Not placed at a step:
Member: tRNA uracil 4-sulfurtransferase (EC 2.8.1.4). Genes: thiI (E1I69_02855, A0A4V3V8I0)
  [ThiI sulfur-carrier protein]-S-sulfanyl-L-cysteine + a uridine in tRNA + 2 reduced [2Fe-2S]-[ferredoxin] + ATP + H(+) = [ThiI sulfur-carrier protein]-L-cysteine + a 4-thiouridine in tRNA + 2 oxidized [2Fe-2S]-[ferredoxin] + AMP + diphosphate [RHEA:24176]
  [ThiS sulfur-carrier protein]-C-terminal Gly-Gly-AMP + S-sulfanyl-L-cysteinyl-[cysteine desulfurase] + AH2 = [ThiS sulfur-carrier protein]-C-terminal-Gly-aminoethanethioate + L-cysteinyl-[cysteine desulfurase] + A + AMP + 2 H(+) [RHEA:43340]
Member: aminopyrimidine aminohydrolase (EC 3.5.99.2). Genes: tenA (E1I69_17170, A0A4S3PMU8), pqqC (E1I69_15080, A0A4S3PPZ2), tenA (E1I69_19260, A0A4V6RST7)
  4-amino-5-aminomethyl-2-methylpyrimidine + H2O = 4-amino-5-hydroxymethyl-2-methylpyrimidine + NH4(+) [RHEA:31799]
  thiamine + H2O = 5-(2-hydroxyethyl)-4-methylthiazole + 4-amino-5-hydroxymethyl-2-methylpyrimidine + H(+) [RHEA:17509]

Pathway: thiamine diphosphate biosynthesis (cofactor biosynthesis) in Bacillus timonensis.
